Organism: Devosia marina. Proteins placed by automatic annotation (unreviewed entries).

Sub-pathway: 5-aminolevulinate from glycine
Step 1 of 1: 5-aminolevulinate synthase (EC 2.3.1.37). Genes: hemA (GO014_17390, A0A7X3FVQ1)
  succinyl-CoA + glycine + H(+) = 5-aminolevulinate + CO2 + CoA [RHEA:12921]

Sub-pathway: coproporphyrinogen-III from 5-aminolevulinate
Step 1 of 4: porphobilinogen synthase (EC 4.2.1.24). Genes: hemB (GO014_02045, A0A7X3FNG0)
  2 5-aminolevulinate = porphobilinogen + 2 H2O + H(+) [RHEA:24064]
Step 2 of 4: hydroxymethylbilane synthase (EC 2.5.1.61). Genes: hemC (GO014_10540, A0A7X3FRK6)
  4 porphobilinogen + H2O = hydroxymethylbilane + 4 NH4(+) [RHEA:13185]
Step 3 of 4: uroporphyrinogen-III synthase (EC 4.2.1.75). Genes: GO014_10535 (A0A7X3K414)
  hydroxymethylbilane = uroporphyrinogen III + H2O [RHEA:18965]
Step 4 of 4: uroporphyrinogen decarboxylase (EC 4.1.1.37). Genes: hemE (GO014_09160, A0A7X3K364)
  uroporphyrinogen III + 4 H(+) = coproporphyrinogen III + 4 CO2 [RHEA:19865]

Sub-pathway: protoporphyrin-IX from protoporphyrinogen-IX
Step 1 of 1. Genes: hemJ (GO014_09165, A0A7X3K3R4)
  protoporphyrinogen IX + 3 A = protoporphyrin IX + 3 AH2 [RHEA:62000]

Not placed at a step:
Other members. Genes: GO014_13905 (A0A7X3FT18)

Pathway: protoporphyrin-IX biosynthesis (porphyrin-containing compound metabolism) in Devosia marina.
